MapMan bin: Cell wall organisation > pectin > rhamnogalacturonan I > modification and degradation > beta-galactosidase (BGAL)
Species: Lonicera japonica
Database: MapMan bin assignment (PLAZA 5.0)
Identifier: 21.3.2.2.3
Parent bin: Cell wall organisation > pectin > rhamnogalacturonan I > modification and degradation

Genes assigned to this bin (13):
Lj1A189T50 Lj1C189T4 Lj4A307T54 Lj4A635G22 Lj4A917T70 Lj4C307T7 Lj4C32T12 Lj5A193T99 Lj5A44G111 Lj5C179T5 Lj5C45G8 Lj7C675G5 Lj9C518T6
